# Cationic antimicrobial peptide (CAMP) resistance - Acetivibrio clariflavus
KEGG pathway ccl01503
Organism: Acetivibrio clariflavus (Prokaryotes > Bacteria > Clostridia > Acetivibrio)
The steps and any description are KEGG's general ones. This genome's genes are matched to them by orthology.
Class: Human Diseases > Drug resistance: antimicrobial

Genes
Clocl_0527: N-acetylmuramoyl-L-alanine amidase CwlD [K01448; EC 3.5.1.28]
Clocl_1228: N-acetylmuramoyl-L-alanine amidase [K01448; EC 3.5.1.28]
Clocl_1668: N-acetylmuramoyl-L-alanine amidase [K01448; EC 3.5.1.28]
Clocl_2508: N-acetylmuramoyl-L-alanine amidase [K01448; EC 3.5.1.28]
Clocl_2534: N-acetylmuramoyl-L-alanine amidase [K01448; EC 3.5.1.28]
Clocl_0328: hypothetical protein [K19236]
Clocl_1890: trypsin-like serine protease with C-terminal PDZ domain [K04771; EC 3.4.21.107]
Clocl_2254: trypsin-like serine protease with C-terminal PDZ domain [K04771; EC 3.4.21.107]
